Cellular respiration > oxidative phosphorylation > cytochrome c reductase complex > peptidase component MPP heterodimer > subunit beta
Durio zibethinus, MapMan bin assignment (PLAZA 5.0)

Identifier: 2.4.3.3.2
Parent bin: Cellular respiration > oxidative phosphorylation > cytochrome c reductase complex > peptidase component MPP heterodimer

Genes assigned to this bin (3):
- Duzib187G0484
- Duzib264G1042
- Duzib147G0263
